A KEGG organism pathway
Organism: Fructilactobacillus fructivorans (Prokaryotes > Bacteria > Bacilli > Fructilactobacillus)
The steps and any description are KEGG's general ones. This genome's genes are matched to them by orthology.

Reactions
  UDP-N-acetyl-alpha-D-glucosamine => UDP-N-acetyl-3-(1-carboxyvinyl)-D-glucosamine. Phosphoenolpyruvate + UDP-N-acetyl-alpha-D-glucosamine <=> UDP-N-acetyl-3-(1-carboxyvinyl)-D-glucosamine + Orthophosphate (R00660, EC 2.5.1.7). Catalysed by UDP-N-acetylglucosamine 1-carboxyvinyltransferase: murA (LF543_04805), LF543_05740.
  UDP-N-acetyl-3-(1-carboxyvinyl)-D-glucosamine => UDP-N-acetylmuramate. UDP-N-acetylmuramate + NAD+ <=> UDP-N-acetyl-3-(1-carboxyvinyl)-D-glucosamine + NADH + H+ (R03191, EC 1.3.1.98). Catalysed by UDP-N-acetylmuramate dehydrogenase: murB (LF543_05080).
  UDP-N-acetylmuramate => UDP-N-acetylmuramoyl-L-alanine. ATP + UDP-N-acetylmuramate + L-Alanine <=> ADP + Orthophosphate + UDP-N-acetylmuramoyl-L-alanine (R03193, EC 6.3.2.8). Catalysed by UDP-N-acetylmuramate--alanine ligase: LF543_02800.
  UDP-N-acetylmuramoyl-L-alanine => UDP-N-acetylmuramoyl-L-alanyl-D-glutamate. ATP + UDP-N-acetylmuramoyl-L-alanine + D-Glutamate <=> ADP + Orthophosphate + UDP-N-acetylmuramoyl-L-alanyl-D-glutamate (R02783, EC 6.3.2.9). Catalysed by UDP-N-acetylmuramoylalanine--D-glutamate ligase: LF543_04250.
  UDP-N-acetylmuramoyl-L-alanyl-gamma-D-glutamyl-L-lysine + D-Alanyl-D-alanine => UDPMurNAc(oyl-L-Ala-D-gamma-Glu-L-Lys-D-Ala-D-Ala). ATP + UDP-N-acetylmuramoyl-L-alanyl-gamma-D-glutamyl-L-lysine + D-Alanyl-D-alanine <=> ADP + Orthophosphate + UDPMurNAc(oyl-L-Ala-D-gamma-Glu-L-Lys-D-Ala-D-Ala) (R04573, EC 6.3.2.10). Catalysed by UDP-N-acetylmuramoyl-tripeptide--D-alanyl-D-alanine ligase: murF (LF543_05715).
  UDPMurNAc(oyl-L-Ala-D-gamma-Glu-L-Lys-D-Ala-D-Ala) + di-trans,poly-cis-Undecaprenyl phosphate => MurAc(oyl-L-Ala-D-gamma-Glu-L-Lys-D-Ala-D-Ala)-diphospho-undecaprenol. UDPMurNAc(oyl-L-Ala-D-gamma-Glu-L-Lys-D-Ala-D-Ala) + di-trans,poly-cis-Undecaprenyl phosphate <=> UMP + MurAc(oyl-L-Ala-D-gamma-Glu-L-Lys-D-Ala-D-Ala)-diphospho-undecaprenol (R05629, EC 2.7.8.13). Catalysed by phospho-N-acetylmuramoyl-pentapeptide-transferase: LF543_04255.
  MurAc(oyl-L-Ala-D-gamma-Glu-L-Lys-D-Ala-D-Ala)-diphospho-undecaprenol => Undecaprenyl-diphospho-N-acetylmuramoyl-(N-acetylglucosamine)-L-alanyl-gamma-D-glutamyl-L-lysyl-D-alanyl-D-alanine. MurAc(oyl-L-Ala-D-gamma-Glu-L-Lys-D-Ala-D-Ala)-diphospho-undecaprenol + UDP-N-acetyl-alpha-D-glucosamine <=> Undecaprenyl-diphospho-N-acetylmuramoyl-(N-acetylglucosamine)-L-alanyl-gamma-D-glutamyl-L-lysyl-D-alanyl-D-alanine + UDP (R05662, EC 2.4.1.227). Catalysed by UDP-N-acetylglucosamine--N-acetylmuramyl-(pentapeptide) pyrophosphoryl-undecaprenol N-acetylglucosamine transferase: murG (LF543_04245).
  Undecaprenyl-diphospho-N-acetylmuramoyl-(N-acetylglucosamine)-L-alanyl-gamma-D-glutamyl-L-lysyl-D-alanyl-D-alanine => Undecaprenyl-diphospho-N-acetylmuramoyl-(N-acetylglucosamine)-L-alanyl-D-isoglutaminyl-L-lysyl-D-alanyl-D-alanine. ATP + Undecaprenyl-diphospho-N-acetylmuramoyl-(N-acetylglucosamine)-L-alanyl-gamma-D-glutamyl-L-lysyl-D-alanyl-D-alanine + Ammonia <=> ADP + Orthophosphate + Undecaprenyl-diphospho-N-acetylmuramoyl-(N-acetylglucosamine)-L-alanyl-D-isoglutaminyl-L-lysyl-D-alanyl-D-alanine (R05030, EC 6.3.5.13). Catalysed by lipid II isoglutaminyl synthase (glutamine-hydrolysing): LF543_04890; lipid II isoglutaminyl synthase (glutamine-hydrolysing): LF543_04885.
  UDP-N-acetylmuramoyl-L-alanyl-D-glutamate => UDP-N-acetylmuramoyl-L-alanyl-gamma-D-glutamyl-meso-2,6-diaminopimelate. ATP + UDP-N-acetylmuramoyl-L-alanyl-D-glutamate + meso-2,6-Diaminoheptanedioate <=> ADP + Orthophosphate + UDP-N-acetylmuramoyl-L-alanyl-gamma-D-glutamyl-meso-2,6-diaminopimelate (R02788, EC 6.3.2.13). Catalysed by UDP-N-acetylmuramoyl-L-alanyl-D-glutamate--2,6-diaminopimelate ligase: LF543_02695.
  UDP-N-acetylmuramoyl-L-alanyl-gamma-D-glutamyl-meso-2,6-diaminopimelate + D-Alanyl-D-alanine => UDP-N-acetylmuramoyl-L-alanyl-D-glutamyl-6-carboxy-L-lysyl-D-alanyl-D-alanine. ATP + UDP-N-acetylmuramoyl-L-alanyl-gamma-D-glutamyl-meso-2,6-diaminopimelate + D-Alanyl-D-alanine <=> ADP + Orthophosphate + UDP-N-acetylmuramoyl-L-alanyl-D-glutamyl-6-carboxy-L-lysyl-D-alanyl-D-alanine (R04617, EC 6.3.2.10). Catalysed by UDP-N-acetylmuramoyl-tripeptide--D-alanyl-D-alanine ligase: murF.
  UDP-N-acetylmuramoyl-L-alanyl-D-glutamyl-6-carboxy-L-lysyl-D-alanyl-D-alanine + di-trans,poly-cis-Undecaprenyl phosphate => Undecaprenyl-diphospho-N-acetylmuramoyl-L-alanyl-D-glutamyl-meso-2,6-diaminopimeloyl-D-alanyl-D-alanine. UDP-N-acetylmuramoyl-L-alanyl-D-glutamyl-6-carboxy-L-lysyl-D-alanyl-D-alanine + di-trans,poly-cis-Undecaprenyl phosphate <=> UMP + Undecaprenyl-diphospho-N-acetylmuramoyl-L-alanyl-D-glutamyl-meso-2,6-diaminopimeloyl-D-alanyl-D-alanine (R05630, EC 2.7.8.13). Catalysed by phospho-N-acetylmuramoyl-pentapeptide-transferase: LF543_04255.
  Undecaprenyl-diphospho-N-acetylmuramoyl-L-alanyl-D-glutamyl-meso-2,6-diaminopimeloyl-D-alanyl-D-alanine => Undecaprenyl-diphospho-N-acetylmuramoyl-(N-acetylglucosamine)-L-alanyl-D-glutamyl-meso-2,6-diaminopimeloyl-D-alanyl-D-alanine. Undecaprenyl-diphospho-N-acetylmuramoyl-L-alanyl-D-glutamyl-meso-2,6-diaminopimeloyl-D-alanyl-D-alanine + UDP-N-acetyl-alpha-D-glucosamine <=> Undecaprenyl-diphospho-N-acetylmuramoyl-(N-acetylglucosamine)-L-alanyl-D-glutamyl-meso-2,6-diaminopimeloyl-D-alanyl-D-alanine + UDP (R05032, EC 2.4.1.227). Catalysed by UDP-N-acetylglucosamine--N-acetylmuramyl-(pentapeptide) pyrophosphoryl-undecaprenol N-acetylglucosamine transferase: murG.
  UDP-N-acetyl-3-(1-carboxyvinyl)-D-glucosamine => UDP-N-acetylmuramate. UDP-N-acetylmuramate + NADP+ <=> UDP-N-acetyl-3-(1-carboxyvinyl)-D-glucosamine + NADPH + H+ (R03192, EC 1.3.1.98). Catalysed by UDP-N-acetylmuramate dehydrogenase: murB.
  D-Alanine <=> D-Alanyl-D-alanine. ATP + 2 D-Alanine <=> ADP + Orthophosphate + D-Alanyl-D-alanine (R01150, EC 6.3.2.4). Catalysed by D-alanine-D-alanine ligase: LF543_04780.
  di-trans,poly-cis-Undecaprenol => di-trans,poly-cis-Undecaprenyl phosphate. ATP + di-trans,poly-cis-Undecaprenol <=> ADP + di-trans,poly-cis-Undecaprenyl phosphate (R05626, EC 2.7.1.66). Catalysed by undecaprenol kinase: LF543_03605.
  trans,trans-Farnesyl diphosphate => di-trans,poly-cis-Undecaprenyl diphosphate. trans,trans-Farnesyl diphosphate + 8 Isopentenyl diphosphate <=> di-trans,poly-cis-Undecaprenyl diphosphate + 8 Diphosphate (R06447, EC 2.5.1.31). Catalysed by undecaprenyl diphosphate synthase: LF543_03835.

Other genes on the map
  LF543_03260: PBP1A family penicillin-binding protein [K05366; EC 2.4.99.28, 3.4.16.4]
  LF543_02725: PBP1A family penicillin-binding protein [K12555; EC 2.4.99.28, 3.4.16.4]
  LF543_04260: PASTA domain-containing protein [K08724]
  LF543_02965: penicillin-binding protein 2 [K21465]
  LF543_05905: D-alanyl-D-alanine carboxypeptidase [K07258; EC 3.4.16.4]
  LF543_06870: D-alanyl-D-alanine carboxypeptidase [K07258; EC 3.4.16.4]

The pathway described above: Peptidoglycan biosynthesis - Fructilactobacillus fructivorans
KEGG pathway lfv00550
Class: Metabolism > Glycan biosynthesis and metabolism
